L-histidine biosynthesis in Burkholderia latens

Class: Amino-acid biosynthesis. Proteins placed by automatic annotation (unreviewed entries).

Sub-pathway: L-histidine from 5-phospho-alpha-D-ribose 1-diphosphate
Step 1 of 9: ATP phosphoribosyltransferase (EC 2.4.2.17). Genes: hisG (F7R21_10365, A0A6H9SPT5)
  1-(5-phospho-beta-D-ribosyl)-ATP + diphosphate = 5-phospho-alpha-D-ribose 1-diphosphate + ATP [RHEA:18473]
Step 2 of 9: phosphoribosyl-ATP diphosphatase (EC 3.6.1.31). Genes: hisE (F7R21_10320, A0A6H9TQW4)
  1-(5-phospho-beta-D-ribosyl)-ATP + H2O = 1-(5-phospho-beta-D-ribosyl)-5'-AMP + diphosphate + H(+) [RHEA:22828]
Step 3 of 9: phosphoribosyl-AMP cyclohydrolase (EC 3.5.4.19); phosphoribosyl-ATP diphosphatase (EC 3.6.1.31). Genes: hisI (F7R21_10325, A0A6H9T222)
  1-(5-phospho-beta-D-ribosyl)-5'-AMP + H2O = 1-(5-phospho-beta-D-ribosyl)-5-[(5-phospho-beta-D-ribosylamino)methylideneamino]imidazole-4-carboxamide [RHEA:20049]
  1-(5-phospho-beta-D-ribosyl)-ATP + H2O = 1-(5-phospho-beta-D-ribosyl)-5'-AMP + diphosphate + H(+) [RHEA:22828]
Step 4 of 9: 1-(5-phosphoribosyl)-5-[(5-phosphoribosylamino)methylideneamino]imidazole-4-carboxamide isomerase (EC 5.3.1.16). Genes: hisA (F7R21_10335, A0A6H9STS1)
  1-(5-phospho-beta-D-ribosyl)-5-[(5-phospho-beta-D-ribosylamino)methylideneamino]imidazole-4-carboxamide = 5-[(5-phospho-1-deoxy-D-ribulos-1-ylimino)methylamino]-1-(5-phospho-beta-D-ribosyl)imidazole-4-carboxamide [RHEA:15469]
Step 5 of 9: imidazole glycerol-phosphate synthase (EC 4.3.2.10). Genes: hisF (F7R21_10330, A0A6H9SWQ4)
  5-[(5-phospho-1-deoxy-D-ribulos-1-ylimino)methylamino]-1-(5-phospho-beta-D-ribosyl)imidazole-4-carboxamide + L-glutamine = D-erythro-1-(imidazol-4-yl)glycerol 3-phosphate + 5-amino-1-(5-phospho-beta-D-ribosyl)imidazole-4-carboxamide + L-glutamate + H(+) [RHEA:24793]
Step 5 of 9: imidazole glycerol-phosphate synthase (EC 4.3.2.10); glutaminase (EC 3.5.1.2). Genes: hisH (F7R21_10340, A0A6H9TDI4)
  5-[(5-phospho-1-deoxy-D-ribulos-1-ylimino)methylamino]-1-(5-phospho-beta-D-ribosyl)imidazole-4-carboxamide + L-glutamine = D-erythro-1-(imidazol-4-yl)glycerol 3-phosphate + 5-amino-1-(5-phospho-beta-D-ribosyl)imidazole-4-carboxamide + L-glutamate + H(+) [RHEA:24793]
  L-glutamine + H2O = L-glutamate + NH4(+) [RHEA:15889]
Step 6 of 9: imidazoleglycerol-phosphate dehydratase (EC 4.2.1.19). Genes: hisB (F7R21_10350, A0A6H9TGH7)
  D-erythro-1-(imidazol-4-yl)glycerol 3-phosphate = 3-(imidazol-4-yl)-2-oxopropyl phosphate + H2O [RHEA:11040]
Step 7 of 9: histidinol-phosphate transaminase (EC 2.6.1.9). Genes: hisC (F7R21_10355, A0A6H9T1K3), hisC (F7R21_21905, A0A6H9T9D6)
  L-histidinol phosphate + 2-oxoglutarate = 3-(imidazol-4-yl)-2-oxopropyl phosphate + L-glutamate [RHEA:23744]
Step 9 of 9: histidinol dehydrogenase (EC 1.1.1.23). Genes: hisD (F7R21_10360, A0A6H9SRB5)
  L-histidinol + 2 NAD(+) + H2O = L-histidine + 2 NADH + 3 H(+) [RHEA:20641]

Not placed at a step:
Other members. Genes: hisZ (F7R21_28310, A0A6H9T5M2)
